One carbon pool by folate in Acinetobacter variabilis
Subsystem of 70346.7 (emmamglass/ProbioticsAndWomensHealth), a genome-scale metabolic model of Acinetobacter variabilis. It holds 15 reactions and 14 genes.
The model file names no subsystems; reactions are grouped by the subsystem or pathway that their identifiers have in BiGG, VMH, KEGG or MetaCyc, so a group may be only a fragment of its pathway.
Identifiers like lne:FZC33_26180 are KEGG genes, often of other species, which seem to stand in for this genome's matching genes.

1. RXN-6321 (rxn24149_c), EC 2.1.2.10
   5-Formyltetrahydrofolate + H+ => 5-10-Methenyltetrahydrofolate + H2O  (cytosol)
   Genes: lne:FZC33_26180 or pcay:FRD00_13045

2. Methenyltetrahydrofolate Cyclohydrolase (rxn35246_c), EC 3.5.4.9
   H+ + 10-Formyltetrahydrofolate <=> H2O + 5-10-Methenyltetrahydrofolate  (cytosol)
   Genes: asj:AsACE_CH00843

3. Methylenetetrahydrofolate Dehydrogenase (Nadp+) (rxn32777_c), EC 1.5.1.5
   NADPH + 5-10-Methenyltetrahydrofolate <=> NADP + 5-10-Methylenetetrahydrofolate  (cytosol)
   Genes: asj:AsACE_CH00843

4. 5-Methyltetrahydrofolate:Nad+ Oxidoreductase (rxn35346_c), EC 1.5.1.20
   NADH + H+ + 5-10-Methylenetetrahydrofolate <=> NAD + 5-Methyltetrahydrofolate  (cytosol)
   Genes: aid:CTZ23_04890

5. 5,10-methylenetetrahydrofolate reductase (FADH)-(NADP) (rxn31870_c), EC 1.5.1.20
   NADPH + H+ + 5-10-Methylenetetrahydrofolate <=> NADP + 5-Methyltetrahydrofolate  (cytosol)
   Genes: aid:CTZ23_04890

6. N2-Formyl-N1-(5-phospho-D-ribosyl)glycinamide formyltransferase (rxn35343_c), EC 2.1.2.2
   2 H+ + Tetrahydrofolate + N-Formyl-GAR <=> GAR + H2O + 5-10-Methenyltetrahydrofolate  (cytosol)
   Genes: asj:AsACE_CH01960 or alw:FOB21_03855

7. 5-Formyltetrahydrofolate Cyclo-Ligase (rxn32228_c), EC 6.3.3.2
   ATP + 5-Formyltetrahydrofolate => ADP + Phosphate + 5-10-Methenyltetrahydrofolate  (cytosol)
   Genes: alw:FOB21_14700

8. 10-Formyltetrahydrofolate:L-methionyl-tRNA N-formyltransferase (rxn30128_c), EC 2.1.2.9
   10-Formyltetrahydrofolate + L-Methionyl-tRNA <=> Tetrahydrofolate + N-Formylmethionyl-tRNA + H+  (cytosol)
   Genes: eat:EAT1b_2867 or tmr:Tmar_0918 or llp:GH975_08655 or asj:AsACE_CH02845

9. Formate--Tetrahydrofolate Ligase (rxn31923_c), EC 6.3.4.3
   ATP + Formate + Tetrahydrofolate <=> ADP + Phosphate + 10-Formyltetrahydrofolate  (cytosol)
   Genes: asac:ATHSA_0965

10. 5,6,7,8-Tetrahydrofolate:Nadp+ Oxidoreductase (rxn12649_c), EC 1.5.1.3
   Folate + 2 NADPH + 2 H+ <=> 2 NADP + Tetrahydrofolate  (cytosol)
   Genes: this:HZT40_08735 or asj:AsACE_CH00416

11. 5,6,7,8-tetrahydrofolate:NADP+ oxidoreductase (rxn30104_c), EC 1.5.1.3
   NADP + Tetrahydrofolate <=> NADPH + H+ + Dihydrofolate  (cytosol)
   Genes: this:HZT40_08735 or asj:AsACE_CH00416

12. Dihydrofolate:NAD+ oxidoreductase (rxn01601_c), EC 1.5.1.3
   NAD + Dihydrofolate <=> NADH + H+ + Folate  (cytosol)
   Genes: this:HZT40_08735 or asj:AsACE_CH00416

13. 5,6,7,8-Tetrahydrofolate:NAD+ oxidoreductase (rxn14120_c), EC 1.5.1.3
   2 NAD + Tetrahydrofolate <=> 2 NADH + 2 H+ + Folate  (cytosol)
   Genes: this:HZT40_08735 or asj:AsACE_CH00416

14. Dihydrofolate:NADP+ oxidoreductase (rxn01602_c), EC 1.5.1.3
   NADP + Dihydrofolate <=> NADPH + H+ + Folate  (cytosol)
   Genes: this:HZT40_08735 or asj:AsACE_CH00416

15. 5,6,7,8-Tetrahydrofolate:NAD+ oxidoreductase (rxn32434_c), EC 1.5.1.3
   NADH + H+ + Dihydrofolate <=> NAD + Tetrahydrofolate  (cytosol)
   Genes: this:HZT40_08735 or asj:AsACE_CH00416

Genes: eat:EAT1b_2867, tmr:Tmar_0918, llp:GH975_08655, asj:AsACE_CH02845, lne:FZC33_26180, pcay:FRD00_13045, asac:ATHSA_0965, this:HZT40_08735, asj:AsACE_CH00416, asj:AsACE_CH00843, asj:AsACE_CH01960, alw:FOB21_03855, alw:FOB21_14700, aid:CTZ23_04890